A KEGG organism pathway
Organism: Paramixta manurensis (Prokaryotes > Bacteria > Enterobacteria > Paramixta)
The steps and any description are KEGG's general ones. This genome's genes are matched to them by orthology.

Reaction sequence 1:
Step 1: Acetyl-CoA + Oxaloacetate <=> Citrate. Citrate + CoA <=> Acetyl-CoA + H2O + Oxaloacetate (R00351, EC 2.3.3.1). Catalysed by citrate synthase: PMPD1_1448.
Step 2: Citrate <=> Isocitrate. Citrate <=> cis-Aconitate + H2O (R01325, EC 4.2.1.3). Catalysed by aconitate hydratase 2 / 2-methylisocitrate dehydratase: PMPD1_0906; aconitate hydratase A / 2-methylisocitrate dehydratase: PMPD1_2335. Then: Isocitrate <=> cis-Aconitate + H2O (R01900, EC 4.2.1.3). Catalysed by aconitate hydratase 2 / 2-methylisocitrate dehydratase: PMPD1_0906; aconitate hydratase A / 2-methylisocitrate dehydratase: PMPD1_2335. Alternatively: Citrate <=> Isocitrate (R01324, EC 4.2.1.3). Catalysed by aconitate hydratase 2 / 2-methylisocitrate dehydratase: PMPD1_0906; aconitate hydratase A / 2-methylisocitrate dehydratase: PMPD1_2335.
Step 3: Isocitrate => 2-Oxoglutarate. Isocitrate + NADP+ <=> Oxalosuccinate + NADPH + H+ (R01899, EC 1.1.1.42). Catalysed by isocitrate dehydrogenase: PMPD1_1861. Then: Oxalosuccinate <=> 2-Oxoglutarate + CO2 (R00268, EC 1.1.1.42). Catalysed by isocitrate dehydrogenase: PMPD1_1861. Alternatively: Isocitrate + NADP+ <=> 2-Oxoglutarate + CO2 + NADPH + H+ (R00267, EC 1.1.1.42). Catalysed by isocitrate dehydrogenase: PMPD1_1861.
Step 4: 2-Oxoglutarate + Enzyme N6-(lipoyl)lysine => [Dihydrolipoyllysine-residue succinyltransferase] S-succinyldihydrolipoyllysine. 2-Oxoglutarate + Thiamin diphosphate <=> 3-Carboxy-1-hydroxypropyl-ThPP + CO2 (R00621, EC 1.2.4.2). Catalysed by 2-oxoglutarate dehydrogenase E1 component: PMPD1_1453. Then: 3-Carboxy-1-hydroxypropyl-ThPP + Enzyme N6-(lipoyl)lysine <=> [Dihydrolipoyllysine-residue succinyltransferase] S-succinyldihydrolipoyllysine + Thiamin diphosphate (R03316, EC 1.2.4.2). Catalysed by 2-oxoglutarate dehydrogenase E1 component: PMPD1_1453. Alternatively: 2-Oxoglutarate + Enzyme N6-(lipoyl)lysine <=> [Dihydrolipoyllysine-residue succinyltransferase] S-succinyldihydrolipoyllysine + CO2 (R01700, EC 1.2.4.2). Catalysed by 2-oxoglutarate dehydrogenase E1 component: PMPD1_1453.
Step 5: [Dihydrolipoyllysine-residue succinyltransferase] S-succinyldihydrolipoyllysine <=> Succinyl-CoA + Enzyme N6-(dihydrolipoyl)lysine. Succinyl-CoA + Enzyme N6-(dihydrolipoyl)lysine <=> CoA + [Dihydrolipoyllysine-residue succinyltransferase] S-succinyldihydrolipoyllysine (R02570, EC 2.3.1.61). Catalysed by 2-oxoglutarate dehydrogenase E2 component (dihydrolipoamide succinyltransferase): PMPD1_1454.
Step 6: Enzyme N6-(dihydrolipoyl)lysine <=> Enzyme N6-(lipoyl)lysine. Enzyme N6-(dihydrolipoyl)lysine + NAD+ <=> Enzyme N6-(lipoyl)lysine + NADH + H+ (R07618, EC 1.8.1.4). Catalysed by dihydrolipoyl dehydrogenase: PMPD1_0891.
Step 7: Succinyl-CoA <=> Succinate. ATP + Succinate + CoA <=> ADP + Orthophosphate + Succinyl-CoA (R00405, EC 6.2.1.5). Catalysed by succinyl-CoA synthetase alpha subunit: PMPD1_1456; succinyl-CoA synthetase beta subunit: PMPD1_1455.
Step 8: Succinate <=> Fumarate. Quinone + Succinate <=> Hydroquinone + Fumarate (R02164, EC 1.3.5.1). Catalysed by succinate dehydrogenase flavoprotein subunit: PMPD1_1451; succinate dehydrogenase iron-sulfur subunit: PMPD1_1452; succinate dehydrogenase cytochrome b subunit: PMPD1_1449; succinate dehydrogenase membrane anchor subunit: PMPD1_1450; succinate dehydrogenase flavoprotein subunit: PMPD1_3926; succinate dehydrogenase iron-sulfur subunit: PMPD1_3927; succinate dehydrogenase subunit C: PMPD1_3928; succinate dehydrogenase subunit D: PMPD1_3929.
Step 9: Fumarate <=> (S)-Malate. (S)-Malate <=> Fumarate + H2O (R01082, EC 4.2.1.2). Catalysed by fumarate hydratase D: PMPD1_3120; fumarate hydratase, class I: PMPD1_1976; fumarate hydratase, class II: PMPD1_2151.
Step 10: (S)-Malate <=> Oxaloacetate. (S)-Malate + NAD+ <=> Oxaloacetate + NADH + H+ (R00342, EC 1.1.1.37). Catalysed by malate dehydrogenase: PMPD1_0465.

Reaction sequence 2:
Step 1: Pyruvate + Thiamin diphosphate => 2-(alpha-Hydroxyethyl)thiamine diphosphate. Pyruvate + Thiamin diphosphate <=> 2-(alpha-Hydroxyethyl)thiamine diphosphate + CO2 (R00014, EC 1.2.4.1). Catalysed by pyruvate dehydrogenase E1 component: PMPD1_0889.
Step 2: 2-(alpha-Hydroxyethyl)thiamine diphosphate + Enzyme N6-(lipoyl)lysine <=> [Dihydrolipoyllysine-residue acetyltransferase] S-acetyldihydrolipoyllysine + Thiamin diphosphate (R03270, EC 1.2.4.1). Catalysed by pyruvate dehydrogenase E1 component: PMPD1_0889.
Step 3: [Dihydrolipoyllysine-residue acetyltransferase] S-acetyldihydrolipoyllysine <=> Acetyl-CoA + Enzyme N6-(dihydrolipoyl)lysine. Acetyl-CoA + Enzyme N6-(dihydrolipoyl)lysine <=> CoA + [Dihydrolipoyllysine-residue acetyltransferase] S-acetyldihydrolipoyllysine (R02569, EC 2.3.1.12). Catalysed by pyruvate dehydrogenase E2 component (dihydrolipoyllysine-residue acetyltransferase): PMPD1_0890.
  Alternative to steps 1-3: Pyruvate => Acetyl-CoA. Pyruvate + CoA + NAD+ <=> Acetyl-CoA + CO2 + NADH + H+ (R00209, EC 1.2.1.104). Catalysed by pyruvate dehydrogenase E1 component: PMPD1_0889; dihydrolipoyl dehydrogenase: PMPD1_0891; pyruvate dehydrogenase E2 component (dihydrolipoyllysine-residue acetyltransferase): PMPD1_0890. Alternatively: 2 Reduced ferredoxin + Acetyl-CoA + CO2 + 2 H+ <=> 2 Oxidized ferredoxin + Pyruvate + CoA (R01196, EC 1.2.7.1). Catalysed by pyruvate-ferredoxin/flavodoxin oxidoreductase: PMPD1_2293. Alternatively: Pyruvate + CoA + Oxidized flavodoxin <=> Acetyl-CoA + CO2 + Reduced flavodoxin (R10866, EC 1.2.8.1). Catalysed by pyruvate-ferredoxin/flavodoxin oxidoreductase: PMPD1_2293.
Step 4: Enzyme N6-(dihydrolipoyl)lysine <=> Enzyme N6-(lipoyl)lysine. Reaction R07618 (PMPD1_0891), as in step 6 of reaction sequence 1.

Further reactions:
  Oxaloacetate => Phosphoenolpyruvate. ATP + Oxaloacetate <=> ADP + Phosphoenolpyruvate + CO2 (R00341, EC 4.1.1.49). Catalysed by phosphoenolpyruvate carboxykinase (ATP): PMPD1_0315.

This pathway is Citrate cycle (TCA cycle) - Paramixta manurensis.
KEGG pathway pmak00020
Class: Metabolism > Carbohydrate metabolism

Modules complete in this genome:
  Citrate cycle, first carbon oxidation, oxaloacetate => 2-oxoglutarate (M00010)
  Citrate cycle, second carbon oxidation, 2-oxoglutarate => oxaloacetate (M00011)
  Gluconeogenesis, oxaloacetate => fructose-6P (M00003)
  Citrate cycle (TCA cycle, Krebs cycle) (M00009)
  Pyruvate oxidation, pyruvate => acetyl-CoA (M00307)
